Pathway: C5-Branched dibasic acid metabolism - Arcobacter sp. L
KEGG pathway arc00660
Organism: Arcobacter sp. L (Prokaryotes > Bacteria > Campylobacterota > Arcobacter)
Genes are placed on KEGG's reference pathway by orthology. The organism may not use every step.
Class: Metabolism > Carbohydrate metabolism

Isoleucine biosynthesis, pyruvate => 2-oxobutanoate (module M00535, partly present):
(1) Pyruvate => (R)-2-Methylmalate. Reaction R07399. No gene is listed for this step.
(2) (R)-2-Methylmalate <=> 2-Methylmaleate. (R)-2-Methylmalate <=> 2-Methylmaleate + H2O (R03896, EC 4.2.1.35). Catalysed by 3-isopropylmalate/(R)-2-methylmalate dehydratase large subunit: ABLL_0262; 3-isopropylmalate/(R)-2-methylmalate dehydratase small subunit: ABLL_1779.
(3) 2-Methylmaleate <=> D-erythro-3-Methylmalate. 2-Methylmaleate + H2O <=> D-erythro-3-Methylmalate (R03898, EC 4.2.1.35). Catalysed by 3-isopropylmalate/(R)-2-methylmalate dehydratase large subunit: ABLL_0262; 3-isopropylmalate/(R)-2-methylmalate dehydratase small subunit: ABLL_1779.
(4) D-erythro-3-Methylmalate <=> 2-Oxobutanoate. 2-Oxobutanoate + CO2 + NADH + H+ <=> D-erythro-3-Methylmalate + NAD+ (R00994, EC 1.1.1.85). Catalysed by 3-isopropylmalate dehydrogenase: ABLL_1778, ABLL_2465.

Further reactions:
  Pyruvate => Parapyruvate. Parapyruvate <=> 2 Pyruvate (R00008, EC 4.1.3.17). Catalysed by 4-hydroxy-4-methyl-2-oxoglutarate aldolase: ABLL_1457.
  Pyruvate => (S)-2-Acetolactate. (S)-2-Acetolactate + CO2 <=> 2 Pyruvate (R00226, EC 2.2.1.6). Catalysed by acetolactate synthase I/II/III large subunit: ABLL_1497, ABLL_2772; acetolactate synthase I/III small subunit: ABLL_1498.
  L-threo-3-Methylaspartate <=> L-Glutamate (R00262, EC 5.4.99.1). Catalysed by methylaspartate mutase sigma subunit: ABLL_1389; methylaspartate mutase epsilon subunit: ABLL_1388.
  L-erythro-3-Methylmalyl-CoA <=> 2-Methylfumaryl-CoA. L-erythro-3-Methylmalyl-CoA <=> 2-Methylfumaryl-CoA + H2O (R05076, EC 4.2.1.148). Catalysed by 2-methylfumaryl-CoA hydratase: ABLL_2357.
